Organism: Legionella busanensis. Proteins placed by automatic annotation (unreviewed entries).

Sub-pathway: isocitrate from oxaloacetate
Step 1 of 2: citrate synthase (unknown stereospecificity) (EC 2.3.3.16); citrate (Si)-synthase (EC 2.3.3.1). Genes: gltA_1 (NCTC13316_01445, A0A378JMV8)
  oxaloacetate + acetyl-CoA + H2O = citrate + CoA + H(+) [RHEA:16845]
Step 1 of 2: citrate synthase (unknown stereospecificity) (EC 2.3.3.16); citrate (Si)-synthase (EC 2.3.3.1); 2-methylcitrate synthase (EC 2.3.3.5). Genes: gltA_2 (NCTC13316_01764, A0A378JLU4)
  oxaloacetate + acetyl-CoA + H2O = citrate + CoA + H(+) [RHEA:16845]
  propanoyl-CoA + oxaloacetate + H2O = (2S,3S)-2-methylcitrate + CoA + H(+) [RHEA:23780]
Step 2 of 2: aconitate hydratase (EC 4.2.1.3); 2-methylisocitrate dehydratase (EC 4.2.1.99). Genes: acnA (NCTC13316_00869, A0A378JJ46)
  citrate = D-threo-isocitrate [RHEA:10336]
  (2S,3R)-3-hydroxybutane-1,2,3-tricarboxylate = 2-methyl-cis-aconitate + H2O [RHEA:17941]

Sub-pathway: succinate from succinyl-CoA (ligase route)
Step 1 of 1: succinate--CoA ligase (ADP-forming) (EC 6.2.1.5); succinate--CoA ligase (GDP-forming) (EC 6.2.1.4). Genes: sucC (NCTC13316_02837, A0A378JN85), sucD (NCTC13316_02836, A0A378JR40)
  succinate + ATP + CoA = succinyl-CoA + ADP + phosphate [RHEA:17661]
  GTP + succinate + CoA = succinyl-CoA + GDP + phosphate [RHEA:22120]

Sub-pathway: fumarate from succinate (eukaryal route)
Step 1 of 1: succinate dehydrogenase (EC 1.3.5.1). Genes: sdhA (NCTC13316_02841, A0A378JPW2)
  a quinone + succinate = fumarate + a quinol [RHEA:40523]

Sub-pathway: (S)-malate from fumarate
Step 1 of 1: fumarate hydratase (EC 4.2.1.2). Genes: fumC (NCTC13316_00034, A0A378JGL9)
  (S)-malate = fumarate + H2O [RHEA:12460]

Not placed at a step:
Other members. Genes: sdhD (NCTC13316_02842, A0A378JRA5)

Pathway: tricarboxylic acid cycle (carbohydrate metabolism) in Legionella busanensis.
